Organism: Niallia circulans. Proteins placed by automatic annotation (unreviewed entries).

Sub-pathway: L-serine from 3-phospho-D-glycerate
Step 1 of 3: phosphoglycerate dehydrogenase (EC 1.1.1.95); 2-oxoglutarate reductase (EC 1.1.1.399). Genes: ABW02_08705 (A0A0J1IM40)
  (2R)-3-phosphoglycerate + NAD(+) = 3-phosphooxypyruvate + NADH + H(+) [RHEA:12641]
  (R)-2-hydroxyglutarate + NAD(+) = 2-oxoglutarate + NADH + H(+) [RHEA:49612]
Step 2 of 3: phosphoserine transaminase (EC 2.6.1.52). Genes: serC (ABW02_14800, A0A0J1II21)
  O-phospho-L-serine + 2-oxoglutarate = 3-phosphooxypyruvate + L-glutamate [RHEA:14329]
  4-(phosphooxy)-L-threonine + 2-oxoglutarate = (R)-3-hydroxy-2-oxo-4-phosphooxybutanoate + L-glutamate [RHEA:16573]

Pathway: L-serine biosynthesis (amino-acid biosynthesis) in Niallia circulans.
